Pyrimidine metabolism - Alterisphingorhabdus coralli
KEGG pathway acoa00240
Organism: Alterisphingorhabdus coralli (Prokaryotes > Bacteria > Alphaproteobacteria > Alterisphingorhabdus)
Projected from a reference pathway through KEGG orthologs, so not all of it need apply to this organism.
Only part of this genome's gene assignments is listed here.
Class: Metabolism > Nucleotide metabolism

Pyrimidine deoxyribonucleotide biosynthesis, UDP => dTTP (module M00938, complete in this genome):
1. UDP => dUDP. Reaction R02018.
2. dUDP <=> dUTP. ATP + dUDP <=> ADP + dUTP (R02331, EC 2.7.4.6). Catalysed by nucleoside-diphosphate kinase: ndk (RB602_10340).
3. dUTP => dUMP. dUTP + H2O <=> dUMP + Diphosphate (R02100, EC 3.6.1.23). Catalysed by dUTP diphosphatase: dut (RB602_14380).
4. dUMP => dTMP. dUMP + 5,10-Methylenetetrahydrofolate <=> Dihydrofolate + dTMP (R02101, EC 2.1.1.45). Catalysed by thymidylate synthase: thyA (RB602_08440). Alternatively: 5,10-Methylenetetrahydrofolate + dUMP + NADPH + H+ <=> Tetrahydrofolate + dTMP + NADP+ (R06613, EC 2.1.1.148). Catalysed by thymidylate synthase (FAD): thyX (RB602_06475).
5. dTMP => dTDP. ATP + dTMP <=> ADP + dTDP (R02094, EC 2.7.4.9). Catalysed by dTMP kinase: tmk (RB602_09135).
6. dTDP <=> dTTP. ATP + dTDP <=> ADP + dTTP (R02093, EC 2.7.4.6). Catalysed by nucleoside-diphosphate kinase: ndk.

Pyrimidine ribonucleotide biosynthesis, UMP => UDP/UTP,CDP/CTP (module M00052, partly present):
1. UMP <=> UDP. ATP + UMP <=> ADP + UDP (R00158, EC 2.7.4.22). Catalysed by uridylate kinase: pyrH (RB602_10805).
2. UDP <=> UTP. ATP + UDP <=> ADP + UTP (R00156, EC 2.7.4.6). Catalysed by nucleoside-diphosphate kinase: ndk.
3. UTP => CTP. Reaction R00571 or R00573.
4. CTP <=> CDP. ATP + CDP <=> ADP + CTP (R00570, EC 2.7.4.6). Catalysed by nucleoside-diphosphate kinase: ndk.

Further reactions:
  L-Glutamine => Carbamoyl phosphate. 2 ATP + L-Glutamine + HCO3- + H2O <=> 2 ADP + Orthophosphate + L-Glutamate + Carbamoyl phosphate (R00575, EC 6.3.5.5). Catalysed by carbamoyl-phosphate synthase large subunit: carB (RB602_09505); carbamoyl-phosphate synthase small subunit: carA (RB602_09525).
  Orotate + 5-Phospho-alpha-D-ribose 1-diphosphate <=> Orotidine 5'-phosphate. Orotidine 5'-phosphate + Diphosphate <=> Orotate + 5-Phospho-alpha-D-ribose 1-diphosphate (R01870, EC 2.4.2.10). Catalysed by orotate phosphoribosyltransferase: pyrE (RB602_04600).
  Orotidine 5'-phosphate => UMP. Orotidine 5'-phosphate <=> UMP + CO2 (R00965, EC 4.1.1.23). Catalysed by orotidine-5'-phosphate decarboxylase: pyrF (RB602_08165).
  UMP => Uridine. UMP + H2O <=> Uridine + Orthophosphate (R00963, EC 3.1.3.5). Catalysed by 5'/3'-nucleotidase: surE (RB602_11120).
  dUMP => dUDP. ATP + dUMP <=> ADP + dUDP (R02098, EC 2.7.4.9). Catalysed by dTMP kinase: tmk.
  dUMP => Deoxyuridine. dUMP + H2O <=> Deoxyuridine + Orthophosphate (R02102, EC 3.1.3.5). Catalysed by 5'/3'-nucleotidase: surE.
  dTMP => Thymidine. dTMP + H2O <=> Thymidine + Orthophosphate (R01569, EC 3.1.3.5). Catalysed by 5'/3'-nucleotidase: surE.
  dTTP => dTMP. dTTP + H2O <=> dTMP + Diphosphate (R11323, EC 3.6.1.9). Catalysed by nucleoside triphosphate diphosphatase: mazG (RB602_09260).
  UTP => UMP. UTP + H2O <=> UMP + Diphosphate (R00662, EC 3.6.1.9). Catalysed by nucleoside triphosphate diphosphatase: mazG.
  CTP => CMP. CTP + H2O <=> CMP + Diphosphate (R00515, EC 3.6.1.9). Catalysed by nucleoside triphosphate diphosphatase: mazG.
  CMP => Cytidine. CMP + H2O <=> Cytidine + Orthophosphate (R00511, EC 3.1.3.5). Catalysed by 5'/3'-nucleotidase: surE.
  dCDP <=> dCTP. ATP + dCDP <=> ADP + dCTP (R02326, EC 2.7.4.6). Catalysed by nucleoside-diphosphate kinase: ndk.
  dCMP => Deoxycytidine. dCMP + H2O <=> Deoxycytidine + Orthophosphate (R01664, EC 3.1.3.5). Catalysed by 5'/3'-nucleotidase: surE.
  2'-Deoxy-5-hydroxymethylcytidine-5'-diphosphate => 2'-Deoxy-5-hydroxymethylcytidine-5'-triphosphate. 2'-Deoxy-5-hydroxymethylcytidine-5'-diphosphate + ATP <=> 2'-Deoxy-5-hydroxymethylcytidine-5'-triphosphate + ADP (R00139, EC 2.7.4.6). Catalysed by nucleoside-diphosphate kinase: ndk.
  dCTP => dUTP. dCTP + H2O <=> dUTP + Ammonia (R02325, EC 3.5.4.13). Catalysed by dCTP deaminase: dcd (RB602_04300).
  3'-UMP => Uridine. 3'-UMP + H2O <=> Uridine + Orthophosphate (R01877, EC 3.1.3.6). Catalysed by 5'/3'-nucleotidase: surE.
  3'-CMP => Cytidine. 3'-CMP + H2O <=> Cytidine + Orthophosphate (R02370, EC 3.1.3.6). Catalysed by 5'/3'-nucleotidase: surE.

Modules complete in this genome:
  Pyrimidine deoxyribonucleotide biosynthesis, UDP => dTTP (M00938)
